Protoheme biosynthesis in Oceanispirochaeta crateris

Class: Porphyrin-containing compound metabolism. Proteins placed by automatic annotation (unreviewed entries).

Sub-pathway: protoheme from protoporphyrin-IX
Step 1 of 1: protoporphyrin ferrochelatase (EC 4.98.1.1); coproporphyrin ferrochelatase (EC 4.99.1.9). Genes: hemH (EXM22_13525, A0A5C1QLM5)
  heme b + 2 H(+) = protoporphyrin IX + Fe(2+) [RHEA:22584]
  Fe-coproporphyrin III + 2 H(+) = coproporphyrin III + Fe(2+) [RHEA:49572]
